Organism: Oryza sativa ssp. indica
Source: MapMan bin assignment (PLAZA 5.0)

Pentakisphosphate (1):
OsR498G0409431000.01

Polyphosphate multikinase (1):
OsR498G0203962500.01

Polyphosphate (5):
OsR498G1019247600.01, OsR498G1018008200.01, OsR498G0203760300.01, OsR498G0305508500.01, OsR498G0306971100.01

Trisphosphate (1):
OsR498G0917807000.01

Bifunctional pyrophosphate phosphatase (2):
OsR498G0306829900.01, OsR498G0102092400.01

MapMan bin: Multi-process regulation > phosphatidylinositol and inositol phosphate system > biosynthesis > inositol phosphate kinase activities
Identifier: 27.5.1.5
Parent bin: Multi-process regulation > phosphatidylinositol and inositol phosphate system > biosynthesis
Child terms with annotated genes: Multi-process regulation > phosphatidylinositol and inositol phosphate system > biosynthesis > inositol phosphate kinase activities > inositol pentakisphosphate kinase (IPK1) (1); Multi-process regulation > phosphatidylinositol and inositol phosphate system > biosynthesis > inositol phosphate kinase activities > inositol polyphosphate multikinase (IPK2) (1); Multi-process regulation > phosphatidylinositol and inositol phosphate system > biosynthesis > inositol phosphate kinase activities > inositol polyphosphate kinase (ITPK) (5); Multi-process regulation > phosphatidylinositol and inositol phosphate system > biosynthesis > inositol phosphate kinase activities > inositol trisphosphate kinase (ITPK4) (1); Multi-process regulation > phosphatidylinositol and inositol phosphate system > biosynthesis > inositol phosphate kinase activities > bifunctional inositol pyrophosphate kinase and phosphatase (VIP) (2)
